Reactions with no subsystem in Isosphaera pallida ATCC 43644
Subsystem of EMBL GEMs Isosphaera pallida ATCC 43644, a genome-scale metabolic model of Isosphaera pallida ATCC 43644. It holds 18 reactions and 12 genes.

- NAD+ + 1-Propanol <-> H+ + NADH + Propanal in the cytosol. Alcohol dehydrogenase (propanol) (EC 1.1.1.202), encoded by WP_013563819.1.
- Acetaldehyde + H2O + Ferredoxin (oxidized form 4:2) -> Acetate + 3 H+ + Ferredoxin (reduced form 4:2) in the cytosol. Acetaldehyde:ferredoxin oxidoreductase, encoded by WP_013565788.1.
- 4-Carboxymuconolactone -> CO2 + H+ + 5-Oxo-4,5-dihydrofuran-2-acetate in the cytosol. 4 carboxymuconolactone decarboxylase (EC 4.1.1.44), no gene assigned.
- 2 S-Adenosyl-L-methionine + Coproporphyrinogen III + 2 NADPH + 2 Ferredoxin (oxidized form 4:2) -> 2 CO2 + 2 5'-Deoxyadenosine + 2 H+ + 2 L-Methionine + 2 NADP+ + Protoporphyrinogen IX + 2 Ferredoxin (reduced form 4:2) in the cytosol. Oxygen Independent coproporphyrinogen-III oxidase, encoded by WP_013565234.1.
- 0.000215957 10-Formyltetrahydrofolate + 0.497466 L-Alanine + 0.000215957 S-Adenosyl-L-methionine + 0.286451 L-Arginine + 0.233442 L-Asparagine + 0.233442 L-Aspartate + 52.4155 ATP + 0.00504062 Calcium + 0.00504062 Chloride + 0.000557809 CoA + 9.68419e-05 Co2+ + 0.129292 CTP + 0.000686609 Cu2+ + 0.0886878 L-Cysteine + 0.0253397 DATP + 0.0261638 DCTP + 0.0261638 DGTP + 0.0253397 DTTP + 0.000215957 FAD + 0.00650293 Fe2+ + 0.00756142 Fe3+ + 0.254849 L-Glutamine + 0.254849 L-Glutamate + 0.59329 Glycine + 0.208303 GTP + 47.0666 H2O + 0.0917461 L-Histidine + 0.281354 L-Isoleucine + 0.189029 Potassium + 0.436303 L-Leucine + 0.332324 L-Lysine + 0.148832 L-Methionine + 0.00840103 Magnesium + 0.000215957 5,10-Methylenetetrahydrofolate + 0.000669178 Mn2+ + 9.68419e-05 Menaquinol 8 + 0.00177318 NAD+ + 0.000432883 NADP+ + 0.179414 L-Phenylalanine + 0.214074 L-Proline + 0.000215957 Pyridoxal 5'-phosphate + 0.000215957 Riboflavin + 0.208977 L-Serine + 0.004201 Sulfate + 0.000215957 5,6,7,8-Tetrahydrofolate + 0.000215957 Thiamine diphosphate + 0.245675 L-Threonine + 0.0550478 L-Tryptophan + 0.133541 L-Tyrosine + 0.0968419 Undecaprenyl-diphospho-N-acetylmuramoyl-(N-acetylglucosamine)-L-ala-D-glu-meso-2,6-diaminopimeloyl-D-ala-D-ala + 0.139553 UTP + 0.409798 L-Valine + 0.000330231 Zinc -> 52.2462 ADP + 52.2462 H+ + 52.242 Phosphate + 0.749462 Diphosphate in the cytosol. Biomass reaction, no gene assigned.
- L-Glutamate + Mercaptopyruvate -> 2-Oxoglutarate + L-Cysteine in the cytosol. Cysteine transaminase irreversible (EC 2.6.1.3), no gene assigned.
- L-Cysteine + H+ + NADPH -> L-Alanine + Hydrogen sulfide + NADP+ in the cytosol. Cysteine lyase (nadph), encoded by WP_013564250.1.
- L-Cysteine + O-Succinyl-L-homoserine -> H+ + Succinate + L Cystathionine in the cytosol. O succinylhomoserine lyase  L cysteine, no gene assigned.
- H2O + L Cystathionine -> 2-Oxobutanoate + L-Cysteine + Ammonium in the cytosol. Cystathionine g lyase, encoded by WP_013563463.1.
- H2O + L Cystathionine -> L-Homocysteine + Ammonium + Pyruvate in the cytosol. Cystathionine b lyase, encoded by WP_013563463.1.
- H+ + NADH + Ammonium + Pyruvate -> L-Alanine + H2O + NAD+ in the cytosol. L-alanine dehydrogenase (EC 1.4.1.1), encoded by WP_013564320.1.
- Glutaredoxin (oxidized) + 2 Reduced glutathione -> Glutaredoxin (reduced) + Oxidized glutathione in the cytosol. Glutaredoxin reductase (EC 1.8.4.2), encoded by WP_013565038.1.
- Acetoacetyl-CoA + H+ + NADH <-> NAD+ + S 3 Hydroxybutyryl CoA in the cytosol. 3 hydroxyacyl CoA dehydrogenase  acetoacetyl CoA, encoded by WP_013565330.1.
- S 3 Hydroxybutyryl CoA <-> Crotonoyl-CoA + H2O in the cytosol. 3 hydroxyacyl CoA dehydratase  3 hydroxybutanoyl CoA, no gene assigned.
- 5-Formamido-1-(5-phospho-D-ribosyl)imidazole-4-carboxamide -> H2O + IMP in the cytosol. IMP cyclohydrolase (EC 3.5.4.10), encoded by WP_013563407.1.
- (S)-2-Acetolactate + H+ + NADPH -> (R)-2,3-Dihydroxy-3-methylbutanoate + NADP+ in the cytosol. Acetohydroxy acid isomeroreductase (EC 1.1.1.86), encoded by WP_013563169.1.
- 3-Phospho-D-glyceroyl phosphate + ADP <-> 3-Phospho-D-glycerate + ATP in the cytosol. Phosphoglycerate kinase, encoded by WP_013566363.1.
- D-Fructose -> D-Glucose in the cytosol. Xylose isomerase (EC 5.3.1.5), encoded by WP_013564383.1.

Genes: WP_013564320.1, WP_013563819.1, WP_013565788.1, WP_013565234.1, WP_013564250.1, WP_013563463.1, WP_013565038.1, WP_013565330.1, WP_013563407.1, WP_013563169.1, WP_013566363.1, WP_013564383.1